# Two-component system - Streptomyces genisteinicus
KEGG pathway sgj02020
Organism: Streptomyces genisteinicus (Prokaryotes > Bacteria > Actinomycetota > Streptomyces)
The steps and any description are KEGG's general ones. This genome's genes are matched to them by orthology.
Class: Environmental Information Processing > Signal transduction

Two-component signal transduction systems enable bacteria to sense, respond, and adapt to changes in their environment or in their intracellular state. Each two-component system consists of a sensor protein-histidine kinase (HK) and a response regulator (RR). In the prototypical two-component pathway, the sensor HK phosphorylates its own conserved His residue in response to a signal(s) in the environment. Subsequently, the phosphoryl group of HK is transferred onto a specific Asp residue on the RR. The activated RR can then effect changes in cellular physiology, often by regulating gene expression. Two-component pathways thus often enable cells to sense and respond to stimuli by inducing changes in transcription.

## Interactions and regulation (reference wiring, genes placed by orthology)
Key: -> activation, -| inhibition, => induced expression, =| repressed expression, --- binding, -+- dissociation, ..> indirect effect, -/- lost interaction, ... state change.
Orthophosphate is linked to IAG43_14190 [senX3] (relation type not given)
IAG43_14190 [senX3] -> IAG43_14185 [regX3] (phosphorylation)
IAG43_14185 [regX3] => pstS/IAG43_16655 [pstS]/IAG43_29595 [pstS]; IAG43_14190 [senX3]
Potassium cation -> IAG43_24225 [kdpD]
IAG43_24225 [kdpD] -> IAG43_24230 [kdpE] (phosphorylation)
IAG43_24230 [kdpE] => kdpA; kdpB

## Genes
IAG43_28500: alkaline phosphatase
family: protein [K01113; EC 3.1.3.1]
[EC:3.1.3.1]
IAG43_30295: alkaline phosphatase
IAG43_03915: alkaline phosphatase
IAG43_07705: alkaline phosphatase
IAG43_14190: two-component sensor histidine kinase [K07768; EC 2.7.13.3]
IAG43_14185: response regulator transcription factor [K07776]
pstS (IAG43_14485): phosphate ABC transporter substrate-binding protein PstS [K02040]
IAG43_16655: substrate-binding domain-containing protein [K02040]
IAG43_29595: phosphate ABC transporter substrate-binding protein [K02040]
IAG43_08110: response regulator transcription factor [K07665]
whiG (IAG43_23225): RNA polymerase sigma factor WhiG [K02405]
IAG43_24225: sensor histidine kinase KdpD [K07646; EC 2.7.13.3]
IAG43_24230: response regulator [K07667]
kdpA (IAG43_01225): potassium-transporting ATPase subunit KdpA [K01546]
kdpB (IAG43_01220): potassium-transporting ATPase subunit KdpB [K01547; EC 7.2.2.6]
IAG43_01215: potassium-transporting ATPase subunit
